Organism: Nonlabens tegetincola. Proteins placed by automatic annotation (unreviewed entries).

Sub-pathway: L-valine from pyruvate
Step 4 of 4: branched-chain-amino-acid transaminase (EC 2.6.1.42). Genes: JCM19294_588 (A0A090Q4G3)
  L-isoleucine + 2-oxoglutarate = (S)-3-methyl-2-oxopentanoate + L-glutamate [RHEA:24801]
  L-valine + 2-oxoglutarate = 3-methyl-2-oxobutanoate + L-glutamate [RHEA:24813]
  L-leucine + 2-oxoglutarate = 4-methyl-2-oxopentanoate + L-glutamate [RHEA:18321]

Pathway: L-valine biosynthesis (amino-acid biosynthesis) in Nonlabens tegetincola.
